TGF-beta receptor signaling in EMT (epithelial to mesenchymal transition)

Organism: Drosophila melanogaster
Source: Reactome R-DME-2173791; GO: transforming growth factor beta receptor signaling pathway (GO:0007179)

Inferred computationally, by protein orthology, from the curated human pathway; names of forms and residue numbers follow that pathway's proteins.

References, PMID: 15761148, 14657501

Part of: Signaling by TGF-beta Receptor Complex

Steps in order:

(1) SMURF1 binds phosphorylated PARD6A
Smurf(1-757) [cytosol] + Tight Junction Complex:TGFB1:TGFBR2:p-TGFBR1:p-PARD6A:RHOA [cell junction] → Tight Junction Complex:TGFB1:TGFBR2:p-TGFBR1:p-PARD6A:RHOA:SMURF1 [plasma membrane]
Where:
  Tight Junction Complex:TGFB1:TGFBR2:p-TGFBR1:p-PARD6A:RHOA = complex of Tight Junction Complex:p-PARD6A:RHOA, TGFB1:TGFBR2:p-TGFBR1
  Tight Junction Complex:p-PARD6A:RHOA = complex of Ghost homologue of CGN, PARD3:p-PARD6A:PRKCZ, RHOA (Rho1), cyst(1-1361), Ghost homologue of F11R
  PARD3:p-PARD6A:PRKCZ = complex of phospho-par-6, baz, PRKCZ (aPKC)
  phospho-par-6: with O-phospho-L-serine at 345
  TGFB1:TGFBR2:p-TGFBR1 = complex of Dimeric TGFB1, TGFBR2 homodimer, p-TGFBR1
  Dimeric TGFB1 = complex of 2 dpp(279-390)
  TGFBR2 homodimer = complex of 2 Homologues of TGFBR2
  Homologues of TGFBR2 = any of TGFBR2 (babo), TGFBR2 (tkv)
  p-TGFBR1 = complex of 2 p-4S,T185,T186-TGFBR1 (babo)
  p-4S,T185,T186-TGFBR1 (babo): with O-phospho-L-serine at 165, O-phospho-L-threonine at 185, O-phospho-L-threonine at 186, O-phospho-L-serine at 187, O-phospho-L-serine at 189, O-phospho-L-serine at 191
  Tight Junction Complex:TGFB1:TGFBR2:p-TGFBR1:p-PARD6A:RHOA:SMURF1 = complex of Smurf(1-757), Tight Junction Complex:TGFB1:TGFBR2:p-TGFBR1:p-PARD6A:RHOA
References, PMID: 15761148
Leads to: step 2

(2) SMURF1 ubiquitinates RHOA
ubiquitin [cytosol] + Tight Junction Complex:TGFB1:TGFBR2:p-TGFBR1:p-PARD6A:RHOA:SMURF1 [plasma membrane] → Tight Junction Complex:TGFB1:TGFBR2:p-TGFBR1:p-PARD6A:Ub-RHOA:SMURF1 [cell junction]
Where:
  ubiquitin = any of UBI-P63E 12 (RpL40), Ubi-p5E(1-76), UBI-P63E 1, UBI-P63E 2, UBI-P63E 3, UBI-P63E 11 (RpS27A), RpS27A(77-152)
  Tight Junction Complex:TGFB1:TGFBR2:p-TGFBR1:p-PARD6A:Ub-RHOA:SMURF1 = complex of ubiquitin, Tight Junction Complex:TGFB1:TGFBR2:p-TGFBR1:p-PARD6A:RHOA:SMURF1
References, PMID: 15761148, 14657501
Leads to: step 3

(3) Disassembly of tight junctions
Inputs: Tight Junction Complex:TGFB1:TGFBR2:p-TGFBR1:p-PARD6A:Ub-RHOA:SMURF1
Compartment: cell junction
References, PMID: 15761148

Participating genes (13): Rho1, RpL40, RpS27A, Smurf, Ubi-p5E, Ubi-p63E, aPKC, babo, baz, cyst, dpp, par-6, tkv